Peroxisome - Pseudomyxococcus flavus
KEGG pathway pfly04146
Organism: Pseudomyxococcus flavus (Prokaryotes > Bacteria > Myxococcota > Pseudomyxococcus)
Derived from the reference map by orthology, which does not show that the pathway is active here.
Only part of this genome's gene assignments is listed here.
Class: Cellular Processes > Transport and catabolism

Peroxisomes are essential organelles that play a key role in redox signalling and lipid homeostasis. They contribute to many crucial metabolic processes such as fatty acid oxidation, biosynthesis of ether lipids and free radical detoxification. The biogenesis of peroxisomes starts with the early peroxins PEX3, PEX16 and PEX19 and proceeds via several steps. The import of membrane proteins into peroxisomes needs PEX19 for recognition, targeting and insertion via docking at PEX3. Matrix proteins in the cytosol are recognized by peroxisomal targeting signals (PTS) and transported to the docking complex at the peroxisomal membrane. Peroxisomes' deficiencies lead to severe and often fatal inherited peroxisomal disorders (PD). PDs are usually classified in two groups. The first group is disorders of peroxisome biogenesis which include Zellweger syndrome, and the second group is single peroxisomal enzyme deficiencies.

Genes:
- icd (VZL07_33245): isocitrate dehydrogenase [K00031; EC 1.1.1.42]
- mvk (VZL07_01685): mevalonate kinase [K00869; EC 2.7.1.36]
- nudC (VZL07_16785): NAD+ diphosphatase [K03426; EC 3.6.1.22]
- VZL07_03645: catalase [K03781; EC 1.11.1.6]
